Organism: Flavobacterium subsaxonicum WB 4.1-42 = DSM 21790. Proteins placed by automatic annotation (unreviewed entries).

Sub-pathway: L-proline from L-glutamate 5-semialdehyde
Step 1 of 1: pyrroline-5-carboxylate reductase (EC 1.5.1.2). Genes: proC (Q766_15895, A0A0A2MU38)
  L-proline + NADP(+) = (S)-1-pyrroline-5-carboxylate + NADPH + 2 H(+) [RHEA:14109]
  L-proline + NAD(+) = (S)-1-pyrroline-5-carboxylate + NADH + 2 H(+) [RHEA:14105]

Not placed at a step:
Other members. Genes: rocD (Q766_03465, A0A0A2MUA8)

Pathway: L-proline biosynthesis (amino-acid biosynthesis) in Flavobacterium subsaxonicum WB 4.1-42 = DSM 21790.
